Acarbose and validamycin biosynthesis - Methylibium petroleiphilum
KEGG pathway mpt00525
Organism: Methylibium petroleiphilum (Prokaryotes > Bacteria > Betaproteobacteria > Methylibium)
Derived from the reference map by orthology, which does not show that the pathway is active here.
Class: Metabolism > Biosynthesis of other secondary metabolites

Reactions
- D-Glucose 1-phosphate => dTDP-glucose. dTTP + D-Glucose 1-phosphate <=> Diphosphate + dTDP-glucose (R02328, EC 2.7.7.24). Catalysed by glucose-1-phosphate thymidylyltransferase: Mpe_A0626.
- dTDP-glucose => dTDP-4-oxo-6-deoxy-D-glucose. dTDP-glucose <=> dTDP-4-oxo-6-deoxy-D-glucose + H2O (R06513, EC 4.2.1.46). Catalysed by dTDP-glucose 4,6-dehydratase: Mpe_A0628.
